EMBL GEMs Sphingopyxis terrae NBRC 15098 203 1: Glyoxylate and dicarboxylate metabolism
Organism: Sphingopyxis terrae NBRC 15098 203 1
3 reactions and 2 genes.
The model file names no subsystems; reactions are grouped by the subsystem or pathway that their identifiers have in BiGG, VMH, KEGG or MetaCyc, so a group may be only a fragment of its pathway.

1. Glycolate oxidase (GLYCTO1), EC 1.1.3.15
   Glycolate + O2 -> Glyoxylate + Hydrogen peroxide  (cytosol)
   Genes: WP_054588522.1

2. Glyoxylate oxidase (GLXO1)
   Glyoxylate + H2O + NAD+ -> 2 H+ + NADH + Oxalate  (cytosol)
   Genes: WP_062900803.1

3. Serine-glyoxilate aminotransferase (SPT_syn), EC 2.6.1.45
   Glyoxylate + L-Serine <-> Glycine + Hydroxypyruvate  (cytosol)

Genes: WP_062900803.1, WP_054588522.1